Nucleotide metabolism > purines > catabolism > NSH1-NSH2 nucleoside hydrolase heterodimer > component NSH1
Musa acuminata, MapMan bin assignment (PLAZA 5.0)

Identifier: 6.1.5.3.1
Parent bin: Nucleotide metabolism > purines > catabolism > NSH1-NSH2 nucleoside hydrolase heterodimer

Genes assigned to this bin (3):
- Ma03_g23860
- Ma08_g07560
- Ma11_g13040
